Pathway: Taurine and hypotaurine metabolism - Mycobacterium dioxanotrophicus
KEGG pathway mdx00430
Organism: Mycobacterium dioxanotrophicus (Prokaryotes > Bacteria > Actinomycetota > Mycobacterium)
Genes are placed on KEGG's reference pathway by orthology. The organism may not use every step.
Class: Metabolism > Metabolism of other amino acids

[Phosphate acetyltransferase-acetate kinase pathway, acetyl-CoA => acetate (module M00579, complete in this genome)]
Step 1: Acetyl-CoA <=> Acetyl phosphate. Acetyl-CoA + Orthophosphate <=> CoA + Acetyl phosphate (R00230, EC 2.3.1.8). Catalysed by phosphate acetyltransferase: BTO20_32065.
Step 2: Acetyl phosphate <=> Acetate. ATP + Acetate <=> ADP + Acetyl phosphate (R00315, EC 2.7.2.1). Catalysed by acetate kinase: BTO20_32060.

[Further reactions]
L-Cysteate => Taurine. L-Cysteate <=> Taurine + CO2 (R01682, EC 4.1.1.15). Catalysed by glutamate decarboxylase: BTO20_27595.
2-Oxoglutarate + Taurine => L-Glutamate + Sulfoacetaldehyde. Taurine + 2-Oxoglutarate <=> Sulfoacetaldehyde + L-Glutamate (R01684, EC 2.6.1.55). Catalysed by taurine---2-oxoglutarate transaminase: BTO20_23105.
L-Glutamate => 2-Oxoglutarate. L-Glutamate + NAD+ + H2O <=> 2-Oxoglutarate + Ammonia + NADH + H+ (R00243, EC 1.4.1.2). Catalysed by glutamate dehydrogenase: BTO20_11630.
Taurine => 5-L-Glutamyl-taurine. (5-L-Glutamyl)-peptide + Taurine <=> Peptide + 5-L-Glutamyl-taurine (R01687, EC 2.3.2.2). Catalysed by gamma-glutamyltranspeptidase / glutathione hydrolase: BTO20_18575.
L-Alanine <=> Pyruvate. L-Alanine + NAD+ + H2O <=> Pyruvate + Ammonia + NADH + H+ (R00396, EC 1.4.1.1). Catalysed by alanine dehydrogenase: BTO20_22390.
3-Sulfino-L-alanine => Hypotaurine. 3-Sulfino-L-alanine <=> Hypotaurine + CO2 (R02466, EC 4.1.1.15). Catalysed by glutamate decarboxylase: BTO20_27595.

[Modules complete in this genome]
Phosphate acetyltransferase-acetate kinase pathway, acetyl-CoA => acetate (M00579)
